Cationic antimicrobial peptide (CAMP) resistance - Bacillus paranthracis
KEGG pathway bpan01503
Organism: Bacillus paranthracis (Prokaryotes > Bacteria > Bacilli > Bacillus)
The steps and any description are KEGG's general ones. This genome's genes are matched to them by orthology.
Only part of this genome's gene assignments is listed here.
Class: Human Diseases > Drug resistance: antimicrobial

Interactions and regulation (reference wiring, genes placed by orthology):
  Key: -> activation, -| inhibition, => induced expression, =| repressed expression, --- binding, -+- dissociation, ..> indirect effect, -/- lost interaction, ... state change.
  dltC --- D-Alanine

Genes:
  dltD (NLJ82_07120): D-alanine transfer protein [K03740]
  dltD (NLJ82_13385): D-alanine transfer protein [K03740]
  dltC (NLJ82_07125): D-alanine--poly(phosphoribitol) ligase subunit 2 [K14188; EC 6.1.1.13]
  mprF (NLJ82_07595): phosphatidylglycerol lysyltransferase [K14205; EC 2.3.2.3]
